One subsystem of KBase model GCF_000317045.1, a genome-scale metabolic model of Geitlerinema sp. PCC 7407: 5 reactions and 4 genes.
The model file names no subsystems; reactions are grouped by the subsystem or pathway that their identifiers have in BiGG, VMH, KEGG or MetaCyc, so a group may be only a fragment of its pathway.

- ATP + Toxopyrimidine ⇌ ADP + H+ + 4-Amino-5-phosphomethyl-2-methylpyrimidine in the cytosol. ATP:4-amino-5-hydroxymethyl-2-methylpyrimidine 5-phosphotransferase (EC 2.7.1.49), encoded by GEI7407_RS18730.
- ATP + H+ + 4-Amino-5-phosphomethyl-2-methylpyrimidine ⇌ ADP + 4-Amino-2-methyl-5-diphosphomethylpyrimidine in the cytosol. ATP:4-amino-2-methyl-5-phosphomethylpyrimidine phosphotransferase (EC 2.7.4.7), encoded by GEI7407_RS18730.
- 4-Methyl-5--2-phosphoethyl-thiazole + 4-Amino-2-methyl-5-diphosphomethylpyrimidine ⇌ PPi + Thiamine phosphate in the cytosol. 2-methyl-4-amino-5-hydroxymethylpyrimidine-diphosphate:4-methyl-5-(2-phosphoethyl)-thiazole 2-methyl-4-aminopyridine-5-methenyltransferase (EC 2.5.1.3), encoded by GEI7407_RS18035.
- ATP + H+ + Thiamine phosphate ⇌ ADP + TPP in the cytosol. ATP:thiamin-phosphate phosphotransferase (EC 2.7.4.16), encoded by GEI7407_RS13195.
- Pyruvate + H+ + Glyceraldehyde3-phosphate → CO2 + 1-deoxy-D-xylulose5-phosphate in the cytosol. 1-Deoxy-D-xylulose-5-phosphate pyruvate-lyase (carboxylating) (EC 2.2.1.7), encoded by GEI7407_RS05355.

Genes: GEI7407_RS18035, GEI7407_RS18730, GEI7407_RS05355, GEI7407_RS13195

Subsystem: Thiamine metabolism